Cytoskeleton organisation > endoplasmic reticulum-cytoskeleton-plasma membrane interface
Chenopodium quinoa, MapMan bin assignment (MapMan store resource 546)

Identifier: 20.7
Parent bin: Cytoskeleton organisation
Child terms with annotated genes: Cytoskeleton organisation > endoplasmic reticulum-cytoskeleton-plasma membrane interface > membrane tethering protein (SYT1) (7); Cytoskeleton organisation > endoplasmic reticulum-cytoskeleton-plasma membrane interface > ER-anchored membrane contact site protein (SRC2) (4); Cytoskeleton organisation > endoplasmic reticulum-cytoskeleton-plasma membrane interface > contact site modulator (VST) (3); Cytoskeleton organisation > endoplasmic reticulum-cytoskeleton-plasma membrane interface > actin-cytoskeleton contact protein (NET3) (2); Cytoskeleton organisation > endoplasmic reticulum-cytoskeleton-plasma membrane interface > contact site protein (VAP27) (11)

Cytoskeleton organisation > endoplasmic reticulum-cytoskeleton-plasma membrane interface > membrane tethering protein (SYT1) (7):
aur62031784-ra aur62023999-ra aur62013043-ra aur62031786-ra aur62010052-ra aur62040555-ra aur62041479-ra

Cytoskeleton organisation > endoplasmic reticulum-cytoskeleton-plasma membrane interface > ER-anchored membrane contact site protein (SRC2) (4):
aur62005181-ra aur62033183-ra aur62008595-ra aur62018083-ra

Cytoskeleton organisation > endoplasmic reticulum-cytoskeleton-plasma membrane interface > contact site modulator (VST) (3):
aur62029302-ra aur62014710-ra aur62015589-ra

Cytoskeleton organisation > endoplasmic reticulum-cytoskeleton-plasma membrane interface > actin-cytoskeleton contact protein (NET3) (2):
aur62036651-ra, aur62034626-ra

Cytoskeleton organisation > endoplasmic reticulum-cytoskeleton-plasma membrane interface > contact site protein (VAP27) (11):
aur62004170-ra, aur62004166-ra, aur62013669-ra, aur62039963-ra, aur62007510-ra, aur62007153-ra, aur62005036-ra, aur62018858-ra, aur62000933-ra, aur62002196-ra, aur62013663-ra
